EMBL GEMs Fructobacillus fructosus KCTC 3544 DSM 20349: Purine and Pyrimidine Biosynthesis
Organism: Fructobacillus fructosus KCTC 3544 DSM 20349
18 reactions and 13 genes.
The model file names no subsystems; reactions are grouped by the subsystem or pathway that their identifiers have in BiGG, VMH, KEGG or MetaCyc, so a group may be only a fragment of its pathway.

- ATP + Aminoimidazole-riboside => ADP + 5-amino-1-(5-phospho-D-ribosyl)imidazole + H+ in the cytosol. Aminoimidazole riboside kinase, no gene assigned.
- L-Aspartate + Carbamoyl phosphate => N-Carbamoyl-L-aspartate + H+ + Phosphate in the cytosol. Aspartate carbamoyltransferase (EC 2.1.3.2), encoded by WP_010690769.1.
- (S)-Dihydroorotate + H2O <=> N-Carbamoyl-L-aspartate + H+ in the cytosol. Dihydroorotase (EC 3.5.2.3), encoded by WP_010690770.1.
- ATP + L-Glutamine + H2O + UTP => ADP + CTP + L-Glutamate + 2 H+ + Phosphate in the cytosol. CTP synthase (glutamine) (EC 6.3.4.2), encoded by AABI07_RS06100 [WP_010690776_1].
- (S)-Dihydroorotate + O2 => Hydrogen peroxide + Orotate in the cytosol. Dihydoorotic acid dehydrogenase  irreversible (EC 1.3.99.11), encoded by WP_010690773.1.
- Orotidine 5'-phosphate + Diphosphate <=> Orotate + 5-Phospho-alpha-D-ribose 1-diphosphate in the cytosol. Orotate phosphoribosyltransferase (EC 2.4.2.10), encoded by WP_010690775.1.
- H+ + Orotidine 5'-phosphate => CO2 + UMP in the cytosol. Orotidine-5'-phosphate decarboxylase (EC 4.1.1.23), encoded by WP_010690774.1.
- 5-amino-1-(5-phospho-D-ribosyl)imidazole-4-carboxylate + L-Aspartate + ATP => (S)-2-[5-Amino-1-(5-phospho-D-ribosyl)imidazole-4-carboxamido]succinate + ADP + H+ + Phosphate in the cytosol. Phosphoribosylaminoimidazolesuccinocarboxamide synthase (EC 6.3.2.6), no gene assigned.
- (S)-2-[5-Amino-1-(5-phospho-D-ribosyl)imidazole-4-carboxamido]succinate <=> 5-Amino-1-(5-Phospho-D-ribosyl)imidazole-4-carboxamide + Fumarate in the cytosol. Adenylosuccinate lyase (EC 4.3.2.2), encoded by WP_010690798.1.
- N6-(1,2-Dicarboxyethyl)-AMP <=> AMP + Fumarate in the cytosol. Adenylsuccinate lyase (EC 4.3.2.2), encoded by WP_010690798.1.
- (S)-Dihydroorotate + Fumarate => Orotate + Succinate in the cytosol. Fumarate dependent DHORD (EC 1.3.98.1), encoded by WP_010690773.1.
- L-Aspartate + GTP + IMP => N6-(1,2-Dicarboxyethyl)-AMP + GDP + 2 H+ + Phosphate in the cytosol. Adenylosuccinate synthase (EC 6.3.4.4), encoded by WP_010690799.1.
- DATP + GMP <=> DADP + GDP in the cytosol. Guanylate kinase  GMPdATP (EC 2.7.4.8), encoded by WP_010690426.1 or WP_010690530.1.
- GMP + 2 H+ + Nicotinamide adenine dinucleotide phosphate - reduced => IMP + Nicotinamide adenine dinucleotide phosphate + Ammonium in the cytosol. GMP reductase (EC 1.7.1.7), encoded by WP_010690796.1.
- H2O + IMP <=> 5-Formamido-1-(5-phospho-D-ribosyl)imidazole-4-carboxamide in the cytosol. IMP cyclohydrolase (EC 3.5.4.10), no gene assigned.
- H2O + IMP + Nicotinamide adenine dinucleotide => H+ + Nicotinamide adenine dinucleotide - reduced + Xanthosine 5'-phosphate in the cytosol. IMP dehydrogenase (EC 1.1.1.205), no gene assigned.
- ATP + Ammonium + Xanthosine 5'-phosphate => AMP + GMP + 2 H+ + Diphosphate in the cytosol. GMP synthase (EC 6.3.5.2), encoded by WP_010691674.1.
- ATP + L-Glutamine + H2O + Xanthosine 5'-phosphate => AMP + L-Glutamate + GMP + 2 H+ + Diphosphate in the cytosol. GMP synthase (EC 6.3.5.2), encoded by WP_010690494.1 or WP_010691674.1.

Genes: WP_010690798.1, WP_010690799.1, WP_010690769.1, AABI07_RS06100, WP_010690773.1, WP_010690770.1, WP_010690426.1, WP_010690530.1, WP_010690796.1, WP_010691674.1, WP_010690494.1, WP_010690774.1, WP_010690775.1